MapMan bin: Vesicle trafficking > Golgi-ER retrograde trafficking > vesicle tethering > COG tethering complex > component COG5
Species: Oryza sativa ssp. indica
Database: MapMan bin assignment (PLAZA 5.0)
Identifier: 22.2.3.1.5
Parent bin: Vesicle trafficking > Golgi-ER retrograde trafficking > vesicle tethering > COG tethering complex

Genes assigned to this bin (1):
- OsR498G0510725200.01
